Organism: Homo sapiens
Evidence: text mining, prediction, high-throughput screens or automatic expansion of pathway diagrams; not curated as such by hand

Text-mined or predicted regulation:
Transcription factors without a cited paper, each regulates transcription of [this gene product]: CEBPA, CTCF, E2F1, E2F4, EGR1, ETS1, FOS, FOXA1, GATA3, STAT1, TFAP2C [PAZAR, DoRothEA confidence D]

Target: TC2N
Identifier: Q8N9U0
Protein name: Tandem C2 domains nuclear protein